Tartrate degradation in Thioclava dalianensis

Class: Carbohydrate acid metabolism. Proteins placed by automatic annotation (unreviewed entries).

Sub-pathway: 2-hydroxy-3-oxosuccinate from L-tartrate
Step 1 of 1: D-malate dehydrogenase (decarboxylating) (EC 1.1.1.83); tartrate decarboxylase (EC 4.1.1.73); tartrate dehydrogenase (EC 1.1.1.93). Genes: DL1_06790 (A0A074TI42)
  (R)-malate + NAD(+) = pyruvate + CO2 + NADH [RHEA:18365]
  (2R,3R)-tartrate + H(+) = (R)-glycerate + CO2 [RHEA:13317]
  (2R,3R)-tartrate + NAD(+) = 2-hydroxy-3-oxosuccinate + NADH + H(+) [RHEA:15209]
  (2R,3S)-tartrate + NAD(+) = 2-hydroxy-3-oxosuccinate + NADH + H(+) [RHEA:16457]
  tartrate + NAD(+) = 2-hydroxy-3-oxosuccinate + NADH + H(+) [RHEA:18853]
